Organism: Aquimonas voraii. Proteins placed by automatic annotation (unreviewed entries).

Sub-pathway: XMP from IMP
Step 1 of 1: IMP dehydrogenase (EC 1.1.1.205). Genes: guaB (SAMN04488509_102621, A0A1G6V387)
  IMP + NAD(+) + H2O = XMP + NADH + H(+) [RHEA:11708]

Pathway: XMP biosynthesis via de novo pathway (purine metabolism) in Aquimonas voraii.
